Organism: Aquibium microcysteis NIBR3, genome GCF_014495845.1 (Alphaproteobacteria); 11 of 12 orthologous groups of one pathway present.

- ArgA, N-acetylglutamate synthase (COG1246; EC 2.3.1.1): IAI54_RS11020 (WP_235679324.1, 152 aa), IAI54_RS28100 (WP_187970313.1, 160 aa)
- ArgJ, Glutamate N-acetyltransferase (ornithine transacetylase) (COG1364; EC 2.3.1.1;EC 2.3.1.35): IAI54_RS22480 (WP_187969297.1, 413 aa)
- ArgB, N-acetylglutamate kinase (COG0548; EC 2.7.2.8): IAI54_RS23470 (WP_187969473.1, 298 aa)
- ArgC, N-acetyl-gamma-glutamylphosphate reductase (COG0002; EC 1.2.1.38): IAI54_RS00555 (WP_187970528.1, 312 aa)
- ArgD, Acetylornithine aminotransferase (COG4992; EC 2.6.1.11;EC 2.6.1.17): IAI54_RS05085 (WP_235679374.1, 460 aa), IAI54_RS14825 (WP_187967939.1, 396 aa)
- ArgE, Acetylornithine deacetylase (COG0624; EC 3.5.1.16): IAI54_RS00700 (WP_187970554.1, 467 aa), IAI54_RS02060 (WP_187970778.1, 423 aa), IAI54_RS07185 (WP_187971691.1, 438 aa), IAI54_RS09715 (WP_187973093.1, 416 aa), IAI54_RS20730 (WP_187968992.1, 386 aa), IAI54_RS23395 (WP_187969459.1, 397 aa), IAI54_RS25775 (WP_187969890.1, 462 aa)
- CarA, Carbamoylphosphate synthase small subunit (COG0505; EC 6.3.5.5): IAI54_RS08570 (WP_187971945.1, 400 aa)
- CarB, Carbamoylphosphate synthase large subunit (COG0458; EC 6.3.5.5): IAI54_RS08605 (WP_187971951.1, 1160 aa), IAI54_RS11230 (WP_187972420.1, 399 aa)
- ArgF, Ornithine carbamoyltransferase (COG0078; EC 2.1.3.3): IAI54_RS14820 (WP_187973164.1, 309 aa)
- ArgG, Argininosuccinate synthase (COG0137; EC 6.3.4.5): IAI54_RS18745 (WP_187968634.1, 407 aa)
- ArgH, Argininosuccinate lyase (COG0165; EC 4.3.2.1): IAI54_RS23810 (WP_187969538.1, 466 aa)
Not found in this genome: ArgD (COG0160)

Pathway or system: Arginine biosynthesis.
